16bestgem Undaria pinnatifida: L-isoleucine biosynthesis II
Organism: Undaria pinnatifida
4 reactions and 13 genes.

reaction | equation | compartment | EC | gene rule | PMID
ACETOOHBUTSYN-RXN: 2-aceto-2-hydroxy-butyrate synthase | H+ + pyruvate + 2-oxobutanoate -> (S)-2-aceto-2-hydroxybutanoate + CO2 | cytosol | - | UNPIN0154CG0200 | -
BRANCHED-CHAINAMINOTRANSFERILEU-RXN: L-Isoleucine:2-oxoglutarate aminotransferase | L-isoleucine + 2-oxoglutarate <-> L-glutamate + (3S)-3-methyl-2-oxopentanoate | cytosol | - | (UNPIN0010CG0320) or (UNPIN0764CG0060 and UNPIN0338CG0040) or (UNPIN0012CG0270) or (UNPIN0764CG0060 and UNPIN1595CG0010 and UNPIN0338CG0040) or (UNPIN1595CG0010) | -
DIHYDROXYMETVALDEHYDRAT-RXN: 2,3-Dihydroxy-3-methylvalerate dehydratase | (R)-2,3-dihydroxy-3-methylpentanoate -> (3S)-3-methyl-2-oxopentanoate + H2O | cytosol | - | UNPIN0461CG0050 and UNPIN2777CG0010 | -
R-2-METHYLMALATE-DEHYDRATASE-RXN: (R)-2-Methylmalate hydro-lyase | (R)-citramalate <-> citraconate + H2O | cytosol | - | (UNPIN0133CG0040) or (UNPIN0156CG0280 and UNPIN2229CG0010) or (UNPIN0221CG0100) or (UNPIN0156CG0300) | -

Genes: UNPIN0154CG0200, UNPIN0010CG0320, UNPIN0764CG0060, UNPIN0338CG0040, UNPIN0012CG0270, UNPIN1595CG0010, UNPIN0461CG0050, UNPIN2777CG0010, UNPIN0133CG0040, UNPIN0156CG0280, UNPIN2229CG0010, UNPIN0221CG0100, UNPIN0156CG0300